Organism: Trochodendron aralioides
Source: MapMan bin assignment (PLAZA 5.0)

Genes assigned to this bin (2):
- TAR371G0103
- TAR626G0300

MapMan bin: Vesicle trafficking > ER export trafficking > vesicle tethering > TRAPP-I tethering complex > component TRAPPC3/BET3
Identifier: 22.1.3.1.3
Parent bin: Vesicle trafficking > ER export trafficking > vesicle tethering > TRAPP-I tethering complex
